L-arginine degradation via AST pathway in Pseudomonas eucalypticola

Class: Amino-acid degradation. Proteins placed by automatic annotation (unreviewed entries).

Sub-pathway: L-glutamate and succinate from L-arginine
Step 2 of 5: N-succinylarginine dihydrolase (EC 3.5.3.23). Genes: astB (HWQ56_07105, A0A7D5D6G2)
  N(2)-succinyl-L-arginine + 2 H2O + 2 H(+) = N(2)-succinyl-L-ornithine + 2 NH4(+) + CO2 [RHEA:19533]
Step 4 of 5: succinylglutamate-semialdehyde dehydrogenase (EC 1.2.1.71). Genes: astD (HWQ56_07100, A0A7D5D572)
  N-succinyl-L-glutamate 5-semialdehyde + NAD(+) + H2O = N-succinyl-L-glutamate + NADH + 2 H(+) [RHEA:10812]
Step 5 of 5: succinylglutamate desuccinylase (EC 3.5.1.96). Genes: astE (HWQ56_07115, A0A7D5D5H5)
  N-succinyl-L-glutamate + H2O = L-glutamate + succinate [RHEA:15169]
